Pathway: Cytoskeleton in muscle cells - Octopus sinensis (East Asian common octopus)
KEGG pathway osn04820
Organism: Octopus sinensis (East Asian common octopus) (Eukaryotes > Animals > other Protostomes > Mollusks)
Projected from a reference pathway through KEGG orthologs, so not all of it need apply to this organism.
Class: Cellular Processes > Cell motility

[Genes]
  115212770: collagen alpha-1(I) chain isoform X2 [K06236]
  115213426: collagen alpha-1(I) chain isoform X1 [K06236]
  115215509: collagen alpha-1(I) chain [K19721]
  115214859: collagen alpha-1(XXII) chain [K08131]
  115210527: uncharacterized protein LOC115210527 [K06238]
  115210820: collagen alpha-4(VI) chain-like isoform X1 [K06238]
  115223644: uncharacterized protein LOC115223644 [K06238]
  115229883: cartilage oligomeric matrix protein isoform X1 [K04659]
  115218584: fibrillin-1 isoform X1 [K23342]
  115223986: fibrillin-2 [K23342]
  115215588: collagen alpha-4(IV) chain [K06237]
  115221996: collagen alpha-2(IV) chain [K06237]
  115221997: collagen alpha-1(IV) chain [K06237]
  115212200: fibrillin-3-like isoform X1 [K17307]
  115223843: fibulin-1 isoform X1 [K17307]
  115222592: nidogen-1 [K06826]
  115210817: uncharacterized protein LOC115210817 [K16336]
  115213470: agrin isoform X13 [K06254]
  115229297: 60 kDa neurofilament protein-like [K07606]
  115215377: integrin alpha-4-like [K06483]
  115219639: integrin alpha-4 [K06483]
  115215786: integrin alpha-8 [K06584]
  115214908: integrin alpha-9 [K06585]
  115219627: integrin beta-PS [K05719]
  115225785: integrin beta-1-like isoform X2 [K05719]
  115214946: integrin beta-3 isoform X2 [K06493]
  115226299: LOW QUALITY PROTEIN: talin-2-like [K06271]
  115214348: vinculin isoform X2 [K05700]
  115214120: actin, cytoplasmic [K05692]
  115214121: actin, cytoplasmic [K05692]
  115215241: actin, cytoplasmic-like [K05692]
  115230652: actin-5C-like [K05692]
  115230924: actin-2-like [K05692]
  115232513: actin, adductor muscle [K05692]
  115225365: dystroglycan-like isoform X1 [K06265]
  118766913: uncharacterized protein LOC118766913 [K06265]
  118767036: LOW QUALITY PROTEIN: dystroglycan-like [K06265]
  118767037: uncharacterized protein LOC118767037 [K06265]
  118767040: uncharacterized protein LOC118767040 [K06265]
  115219224: beta-sarcoglycan [K12566]
  115218534: zeta-sarcoglycan [K12563]
  115232614: dystrophin isoform X1 [K10366]
  115212996: beta-1-syntrophin-like [K24064]
  115227882: beta-1-syntrophin-like [K24064]
  115230692: beta-1-syntrophin-like [K24064]
  115230698: beta-1-syntrophin-like [K24064]
  115211699: sodium/potassium-transporting ATPase subunit alpha-B isoform X2 [K01539; EC 7.2.2.13]
  115221707: sodium/potassium-transporting ATPase subunit beta [K01540]
  115222187: sodium/potassium-transporting ATPase subunit beta-1 [K01540]
  115222239: sodium/potassium-transporting ATPase subunit beta-like [K01540]
  115222259: sodium/potassium-transporting ATPase subunit beta [K01540]
  118768428: sodium/potassium-transporting ATPase subunit beta-1-like [K01540]
  115227715: spectrin alpha chain isoform X5 [K06114]
  115216340: spectrin beta chain, non-erythrocytic 1 isoform X1 [K06115]
  115216977: spectrin beta chain isoform X1 [K06115]
  115225348: cysteine and glycine-rich protein 1 [K09377]
  115225402: cysteine and glycine-rich protein 1 [K09377]
  115225111: myosin heavy chain, striated muscle [K17751]
  115222368: myosin heavy chain, non-muscle isoform X1 [K10352]
  115227048: myosin-11-like [K10352]
  115214760: myosin regulatory light polypeptide 9 isoform X2 [K12755]
  115219731: myosin regulatory light chain LC-2, mantle muscle isoform X1 [K12755]
  115213834: troponin T, skeletal muscle isoform X1 [K12046]
  115210626: tropomyosin Tod p 1.0102 isoform X30 [K10373]
  115211717: tropomyosin Tod p 1.0102 [K10373]
  115211774: tropomyosin Tod p 1.0102 [K10374]
  115213976: tropomyosin-2 [K10375]
  115225262: titin isoform X1 [K12567; EC 2.7.11.1]
  118762202: titin-like [K12567; EC 2.7.11.1]
  115214534: PDZ and LIM domain protein 3 isoform X1 [K23353]
  115211802: F-actin-capping protein subunit alpha-2 [K10364]
  115216321: F-actin-capping protein subunit beta [K10365]
  115227867: LOW QUALITY PROTEIN: F-actin-capping protein subunit beta-like [K10365]
  115229277: F-actin-capping protein subunit beta-like [K10365]
  115214533: PDZ and LIM domain protein Zasp isoform X1 [K19867]
  115213285: tropomodulin-like [K10370]
  115219766: tropomodulin-2 isoform X1 [K10370]
  115215524: formin-like protein isoform X1 [K23957]
  115224366: formin-like protein 3 isoform X1 [K23957]
  115214240: inverted formin-2-like [K23958]
  115218242: inverted formin-2 isoform X1 [K23958]
  115218267: inverted formin-2-like [K23958]
  115222695: formin-J-like [K23958]
  115209251: disheveled-associated activator of morphogenesis 1 isoform X2 [K04512]
  118760933: protein diaphanous homolog 1-like [K05741]
  115222594: protein diaphanous homolog 2 isoform X1 [K05745]
  115217296: formin-2 [K02184]
  115221800: uncharacterized protein LOC115221800 [K02184]
  115224300: enolase [K01689; EC 4.2.1.11]
  115228554: LOW QUALITY PROTEIN: enolase-like [K01689; EC 4.2.1.11]
  115210251: titin isoform X1 [K09255]
  115221283: AMP deaminase 2 isoform X9 [K01490; EC 3.5.4.6]
  115221479: AMP deaminase 2-like [K01490; EC 3.5.4.6]
  115217064: delta(14)-sterol reductase LBR-like [K19532; EC 1.3.1.70]
  115217706: delta(14)-sterol reductase TM7SF2 isoform X1 [K19532; EC 1.3.1.70]
  115223416: lamin-B1 isoform X1 [K07611]
  115231606: prelamin-A/C-like [K07611]

[Related pathways]
  ECM-receptor interaction; Motor proteins
